Pathway: Monobactam biosynthesis - Leptotrichia trevisanii
KEGG pathway lte00261
Organism: Leptotrichia trevisanii (Prokaryotes > Bacteria > Fusobacteriota > Leptotrichia)
Genes are placed on KEGG's reference pathway by orthology. The organism may not use every step.
Only part of this genome's gene assignments is listed here.
Class: Metabolism > Biosynthesis of other secondary metabolites

Monobactams are beta-lactam antibiotics containing a monocyclic beta-lactam nucleus, which is structurally different from penicillin and cephalosporin core structures with another fused ring. This diagram shows biosynthesis of nocardicin A, a naturally occurring monobactam, via the pentapeptide formed by condensation of L-4-hydroxyphenylglycine (L-pHPG), L-arginine and L-serine. Other naturally occurring monobactams are also shown but the biosynthetic pathway is not yet fully characterized. Sulfazecin and other 3-aminomonobactamic acid derivatives are derived from serine or threonine, and tabtoxinine-beta-lactam is a phytotoxin. Aztreonam, a synthetic monobactam originally isolated as SQ 26,180 from Chromobacterium violaceum, is the first clinically used monobactam.

Reactions:
* L-Aspartate => 4-Phospho-L-aspartate. ATP + L-Aspartate <=> ADP + 4-Phospho-L-aspartate (R00480, EC 2.7.2.4). Catalysed by aspartate kinase: JMUB4039_0926, JMUB4039_1480.
* Pyruvate + L-Aspartate 4-semialdehyde => (2S,4S)-4-Hydroxy-2,3,4,5-tetrahydrodipicolinate. L-Aspartate 4-semialdehyde + Pyruvate <=> (2S,4S)-4-Hydroxy-2,3,4,5-tetrahydrodipicolinate + H2O (R10147, EC 4.3.3.7). Catalysed by 4-hydroxy-tetrahydrodipicolinate synthase: JMUB4039_0923.
* (2S,4S)-4-Hydroxy-2,3,4,5-tetrahydrodipicolinate => 2,3,4,5-Tetrahydrodipicolinate. 2,3,4,5-Tetrahydrodipicolinate + NAD+ + H2O <=> (2S,4S)-4-Hydroxy-2,3,4,5-tetrahydrodipicolinate + NADH + H+ (R04198, EC 1.17.1.8). Catalysed by 4-hydroxy-tetrahydrodipicolinate reductase: JMUB4039_1680.
* (2S,4S)-4-Hydroxy-2,3,4,5-tetrahydrodipicolinate => 2,3,4,5-Tetrahydrodipicolinate. 2,3,4,5-Tetrahydrodipicolinate + NADP+ + H2O <=> (2S,4S)-4-Hydroxy-2,3,4,5-tetrahydrodipicolinate + NADPH + H+ (R04199, EC 1.17.1.8). Catalysed by 4-hydroxy-tetrahydrodipicolinate reductase: JMUB4039_1680.

Other genes on the map:
* JMUB4039_1639: aspartate-semialdehyde dehydrogenase [K00133; EC 1.2.1.11]
